# Purine metabolism - Alistipes dispar
KEGG pathway ada00230
Organism: Alistipes dispar (Prokaryotes > Bacteria > Bacteroidota > Alistipes)
The steps and any description are KEGG's general ones. This genome's genes are matched to them by orthology.
Class: Metabolism > Nucleotide metabolism

[De novo purine biosynthesis, PRPP + glutamine => IMP (module M00048, complete in this genome)]
1) 5-Phospho-alpha-D-ribose 1-diphosphate + L-Glutamine => 5-Phosphoribosylamine. 5-Phosphoribosylamine + Diphosphate + L-Glutamate <=> L-Glutamine + 5-Phospho-alpha-D-ribose 1-diphosphate + H2O (R01072, EC 2.4.2.14). Catalysed by amidophosphoribosyltransferase: purF (A5CPEGH6_17680).
2) 5-Phosphoribosylamine => 5'-Phosphoribosylglycinamide. ATP + 5-Phosphoribosylamine + Glycine <=> ADP + Orthophosphate + 5'-Phosphoribosylglycinamide (R04144, EC 6.3.4.13). Catalysed by phosphoribosylamine---glycine ligase: purD (A5CPEGH6_17730).
3) 5'-Phosphoribosylglycinamide => 5'-Phosphoribosyl-N-formylglycinamide. 10-Formyltetrahydrofolate + 5'-Phosphoribosylglycinamide <=> Tetrahydrofolate + 5'-Phosphoribosyl-N-formylglycinamide (R04325, EC 2.1.2.2). Catalysed by phosphoribosylglycinamide formyltransferase 1: purN (A5CPEGH6_17700). Alternatively: Formate + ATP + 5'-Phosphoribosylglycinamide <=> ADP + Orthophosphate + 5'-Phosphoribosyl-N-formylglycinamide (R06974, EC 6.3.1.21). Catalysed by phosphoribosylglycinamide formyltransferase 2: purT (A5CPEGH6_21680).
4) 5'-Phosphoribosyl-N-formylglycinamide => 2-(Formamido)-N1-(5'-phosphoribosyl)acetamidine. ATP + 5'-Phosphoribosyl-N-formylglycinamide + L-Glutamine + H2O <=> ADP + Orthophosphate + 2-(Formamido)-N1-(5'-phosphoribosyl)acetamidine + L-Glutamate (R04463, EC 6.3.5.3). Catalysed by phosphoribosylformylglycinamidine synthase: purL (A5CPEGH6_17660).
5) 2-(Formamido)-N1-(5'-phosphoribosyl)acetamidine => Aminoimidazole ribotide. ATP + 2-(Formamido)-N1-(5'-phosphoribosyl)acetamidine <=> ADP + Orthophosphate + Aminoimidazole ribotide (R04208, EC 6.3.3.1). Catalysed by phosphoribosylformylglycinamidine cyclo-ligase: purM (A5CPEGH6_17690).
6) Aminoimidazole ribotide => 5-Carboxyamino-1-(5-phospho-D-ribosyl)imidazole. ATP + Aminoimidazole ribotide + HCO3- <=> ADP + Orthophosphate + 5-Carboxyamino-1-(5-phospho-D-ribosyl)imidazole (R07404, EC 6.3.4.18). Catalysed by 5-(carboxyamino)imidazole ribonucleotide synthase: purK (A5CPEGH6_17650).
7) 5-Carboxyamino-1-(5-phospho-D-ribosyl)imidazole <=> 1-(5-Phospho-D-ribosyl)-5-amino-4-imidazolecarboxylate (R07405, EC 5.4.99.18). Catalysed by 5-(carboxyamino)imidazole ribonucleotide mutase: purE (A5CPEGH6_17640).
8) 1-(5-Phospho-D-ribosyl)-5-amino-4-imidazolecarboxylate <=> 1-(5'-Phosphoribosyl)-5-amino-4-(N-succinocarboxamide)-imidazole. ATP + 1-(5-Phospho-D-ribosyl)-5-amino-4-imidazolecarboxylate + L-Aspartate <=> ADP + Orthophosphate + 1-(5'-Phosphoribosyl)-5-amino-4-(N-succinocarboxamide)-imidazole (R04591, EC 6.3.2.6). Catalysed by phosphoribosylaminoimidazole-succinocarboxamide synthase: purC (A5CPEGH6_17670).
9) 1-(5'-Phosphoribosyl)-5-amino-4-(N-succinocarboxamide)-imidazole <=> 1-(5'-Phosphoribosyl)-5-amino-4-imidazolecarboxamide. 1-(5'-Phosphoribosyl)-5-amino-4-(N-succinocarboxamide)-imidazole <=> Fumarate + 1-(5'-Phosphoribosyl)-5-amino-4-imidazolecarboxamide (R04559, EC 4.3.2.2). Catalysed by adenylosuccinate lyase: A5CPEGH6_07840.
10) 1-(5'-Phosphoribosyl)-5-amino-4-imidazolecarboxamide => 1-(5'-Phosphoribosyl)-5-formamido-4-imidazolecarboxamide. 10-Formyltetrahydrofolate + 1-(5'-Phosphoribosyl)-5-amino-4-imidazolecarboxamide <=> Tetrahydrofolate + 1-(5'-Phosphoribosyl)-5-formamido-4-imidazolecarboxamide (R04560, EC 2.1.2.3). Catalysed by phosphoribosylaminoimidazolecarboxamide formyltransferase / IMP cyclohydrolase: purH (A5CPEGH6_17720).
11) 1-(5'-Phosphoribosyl)-5-formamido-4-imidazolecarboxamide <=> IMP. IMP + H2O <=> 1-(5'-Phosphoribosyl)-5-formamido-4-imidazolecarboxamide (R01127, EC 3.5.4.10). Catalysed by phosphoribosylaminoimidazolecarboxamide formyltransferase / IMP cyclohydrolase: purH.

[Guanine ribonucleotide biosynthesis, IMP => GDP,GTP (module M00050, partly present)]
1) IMP => Xanthosine 5'-phosphate. IMP + NAD+ + H2O <=> Xanthosine 5'-phosphate + NADH + H+ (R01130, EC 1.1.1.205). Catalysed by IMP dehydrogenase: guaB (A5CPEGH6_02790).
2) Xanthosine 5'-phosphate => GMP. ATP + Xanthosine 5'-phosphate + Ammonia <=> AMP + Diphosphate + GMP (R01230, EC 6.3.5.2). Catalysed by GMP synthase (glutamine-hydrolysing): guaA (A5CPEGH6_02780). Alternatively: ATP + Xanthosine 5'-phosphate + L-Glutamine + H2O <=> AMP + Diphosphate + GMP + L-Glutamate (R01231, EC 6.3.5.2). Catalysed by GMP synthase (glutamine-hydrolysing): guaA.
3) GMP <=> GDP. ATP + GMP <=> ADP + GDP (R00332, EC 2.7.4.8). Catalysed by guanylate kinase: gmk (A5CPEGH6_23940).
4) GDP <=> GTP. Reaction R00330. No gene is listed for this step.

[Adenine ribonucleotide biosynthesis, IMP => ADP,ATP (module M00049, partly present)]
1) IMP => N6-(1,2-Dicarboxyethyl)-AMP. GTP + IMP + L-Aspartate <=> GDP + Orthophosphate + N6-(1,2-Dicarboxyethyl)-AMP (R01135, EC 6.3.4.4). Catalysed by adenylosuccinate synthase: purA (A5CPEGH6_20050).
2) N6-(1,2-Dicarboxyethyl)-AMP => AMP. N6-(1,2-Dicarboxyethyl)-AMP <=> Fumarate + AMP (R01083, EC 4.3.2.2). Catalysed by adenylosuccinate lyase: A5CPEGH6_07840.
3) AMP <=> ADP. ATP + AMP <=> 2 ADP (R00127, EC 2.7.4.3). Catalysed by adenylate kinase: adk (A5CPEGH6_08850).
4) ADP <=> ATP. Reaction R00331. No gene is listed for this step.

[Guanine ribonucleotide degradation, GMP => Urate (module M00959, partly present)]
1) GMP => Guanosine. GMP + H2O <=> Guanosine + Orthophosphate (R01227, EC 3.1.3.5). Catalysed by 5'/3'-nucleotidase: surE (A5CPEGH6_14240).
2) Guanosine <=> Guanine. Guanosine + Orthophosphate <=> Guanine + alpha-D-Ribose 1-phosphate (R02147, EC 2.4.2.1). Catalysed by purine-nucleoside phosphorylase: A5CPEGH6_18690.
3) Guanine => Xanthine. Reaction R01676. No gene is listed for this step.
4) Xanthine => Urate. Reaction R02103 or R02107. No gene is listed for this step.

[Further reactions]
- IMP => Inosine. IMP + H2O <=> Inosine + Orthophosphate (R01126, EC 3.1.3.5). Catalysed by 5'/3'-nucleotidase: surE.
- AMP => Adenosine. AMP + H2O <=> Adenosine + Orthophosphate (R00183, EC 3.1.3.5). Catalysed by 5'/3'-nucleotidase: surE.
- Inosine <=> Hypoxanthine. Inosine + Orthophosphate <=> Hypoxanthine + alpha-D-Ribose 1-phosphate (R01863, EC 2.4.2.1). Catalysed by purine-nucleoside phosphorylase: A5CPEGH6_18690.
- D-Ribose 5-phosphate => 5-Phospho-alpha-D-ribose 1-diphosphate. ATP + D-Ribose 5-phosphate <=> AMP + 5-Phospho-alpha-D-ribose 1-diphosphate (R01049, EC 2.7.6.1). Catalysed by ribose-phosphate pyrophosphokinase: prsA (A5CPEGH6_04230).
- Hypoxanthine => IMP. IMP + Diphosphate <=> Hypoxanthine + 5-Phospho-alpha-D-ribose 1-diphosphate (R01132, EC 2.4.2.8). Catalysed by hypoxanthine phosphoribosyltransferase: A5CPEGH6_05400.
- Adenine <=> Deoxyadenosine. Deoxyadenosine + Orthophosphate <=> Adenine + 2-Deoxy-D-ribose 1-phosphate (R02557, EC 2.4.2.1). Catalysed by purine-nucleoside phosphorylase: A5CPEGH6_18690.
- Deoxyadenosine => dAMP. ATP + Deoxyadenosine <=> ADP + dAMP (R02089, EC 2.7.1.76). Catalysed by deoxyadenosine/deoxycytidine kinase: A5CPEGH6_05540.
- dAMP <=> dADP. ATP + dAMP <=> ADP + dADP (R01547, EC 2.7.4.3). Catalysed by adenylate kinase: adk.
- dAMP <=> Deoxyadenosine. dAMP + H2O <=> Deoxyadenosine + Orthophosphate (R02088, EC 3.1.3.5). Catalysed by 5'/3'-nucleotidase: surE.
- Deoxyinosine <=> Hypoxanthine. Deoxyinosine + Orthophosphate <=> Hypoxanthine + 2-Deoxy-D-ribose 1-phosphate (R02748, EC 2.4.2.1). Catalysed by purine-nucleoside phosphorylase: A5CPEGH6_18690.
- Adenosine <=> Adenine. Adenosine + Orthophosphate <=> Adenine + alpha-D-Ribose 1-phosphate (R01561, EC 2.4.2.1). Catalysed by purine-nucleoside phosphorylase: A5CPEGH6_18690.
- Xanthine => Xanthosine 5'-phosphate. Xanthosine 5'-phosphate + Diphosphate <=> Xanthine + 5-Phospho-alpha-D-ribose 1-diphosphate (R02142, EC 2.4.2.8). Catalysed by hypoxanthine phosphoribosyltransferase: A5CPEGH6_05400.
- Xanthosine 5'-phosphate => Xanthosine. Xanthosine 5'-phosphate + H2O <=> Xanthosine + Orthophosphate (R02719, EC 3.1.3.5). Catalysed by 5'/3'-nucleotidase: surE.
- Xanthosine <=> Xanthine. Xanthosine + Orthophosphate <=> Xanthine + alpha-D-Ribose 1-phosphate (R02297, EC 2.4.2.1). Catalysed by purine-nucleoside phosphorylase: A5CPEGH6_18690.
- ADP => dADP. dADP + Thioredoxin disulfide + H2O <=> Thioredoxin + ADP (R02017, EC 1.17.4.1). Catalysed by ribonucleoside-diphosphate reductase alpha chain: A5CPEGH6_09430.
- ATP => dATP. ATP + Formate <=> dATP + CO2 + H2O (R11634, EC 1.1.98.6). Catalysed by ribonucleoside-triphosphate reductase (formate): A5CPEGH6_02320.
- Guanine => GMP. GMP + Diphosphate <=> Guanine + 5-Phospho-alpha-D-ribose 1-diphosphate (R01229, EC 2.4.2.8). Catalysed by hypoxanthine phosphoribosyltransferase: A5CPEGH6_05400.
- GDP => dGDP. dGDP + Thioredoxin disulfide + H2O <=> GDP + Thioredoxin (R02019, EC 1.17.4.1). Catalysed by ribonucleoside-diphosphate reductase alpha chain: A5CPEGH6_09430.
- dGTP => dGMP. dGTP + H2O <=> dGMP + Diphosphate (R01855, EC 3.6.1.-). Catalysed by XTP/dITP diphosphohydrolase: A5CPEGH6_12210.
- dGMP <=> Deoxyguanosine. dGMP + H2O <=> Deoxyguanosine + Orthophosphate (R01968, EC 3.1.3.5). Catalysed by 5'/3'-nucleotidase: surE.
- dGMP <=> dGDP. ATP + dGMP <=> ADP + dGDP (R02090, EC 2.7.4.8). Catalysed by guanylate kinase: gmk.
- N6-Succino-2-amino-2'-deoxyadenylate => dZMP. N6-Succino-2-amino-2'-deoxyadenylate <=> dZMP + Fumarate (R12851, EC 4.3.2.2). Catalysed by adenylosuccinate lyase: A5CPEGH6_07840.
- dZMP => dZDP. dZMP + ATP <=> dZDP + ADP (R12852, EC 2.7.4.8). Catalysed by guanylate kinase: gmk.
- Deoxyguanosine <=> Guanine. Deoxyguanosine + Orthophosphate <=> Guanine + 2-Deoxy-D-ribose 1-phosphate (R01969, EC 2.4.2.1). Catalysed by purine-nucleoside phosphorylase: A5CPEGH6_18690.
- GTP => Guanosine 3'-diphosphate 5'-triphosphate. ATP + GTP <=> AMP + Guanosine 3'-diphosphate 5'-triphosphate (R00429, EC 2.7.6.5). Catalysed by GTP diphosphokinase / guanosine-3',5'-bis(diphosphate) 3'-diphosphatase: A5CPEGH6_00080, A5CPEGH6_14400.
- Guanosine 3',5'-bis(diphosphate) <=> GDP. Guanosine 3',5'-bis(diphosphate) + H2O <=> GDP + Diphosphate (R00336, EC 3.1.7.2). Catalysed by GTP diphosphokinase / guanosine-3',5'-bis(diphosphate) 3'-diphosphatase: A5CPEGH6_00080, A5CPEGH6_14400.
- GTP => dGTP. GTP + Formate <=> dGTP + CO2 + H2O (R11633, EC 1.1.98.6). Catalysed by ribonucleoside-triphosphate reductase (formate): A5CPEGH6_02320.
- ITP => IMP. ITP + H2O <=> IMP + Diphosphate (R00720, EC 3.6.1.66). Catalysed by XTP/dITP diphosphohydrolase: A5CPEGH6_12210.
- alpha-D-Ribose 1-phosphate <=> D-Ribose 5-phosphate (R01057, EC 5.4.2.2). Catalysed by phosphoglucomutase: A5CPEGH6_24140.
- XTP => Xanthosine 5'-phosphate. XTP + H2O <=> Xanthosine 5'-phosphate + Diphosphate (R02720, EC 3.6.1.66). Catalysed by XTP/dITP diphosphohydrolase: A5CPEGH6_12210.
- dITP => 2'-Deoxyinosine 5'-phosphate. dITP + H2O <=> 2'-Deoxyinosine 5'-phosphate + Diphosphate (R03531, EC 3.6.1.66). Catalysed by XTP/dITP diphosphohydrolase: A5CPEGH6_12210.
- 3'-AMP => Adenosine. 3'-AMP + H2O <=> Adenosine + Orthophosphate (R01562, EC 3.1.3.6). Catalysed by 5'/3'-nucleotidase: surE.
- Guanosine 3'-phosphate => Guanosine. Guanosine 3'-phosphate + H2O <=> Guanosine + Orthophosphate (R02148, EC 3.1.3.6). Catalysed by 5'/3'-nucleotidase: surE.

[Modules complete in this genome]
- De novo purine biosynthesis, PRPP + glutamine => IMP (M00048)
- PRPP biosynthesis, ribose-5P => PRPP (M00005)
